MapMan bin: Nucleotide metabolism > deoxynucleotides > catabolism > deoxyuridine triphosphatase (DUT)
Species: Marchantia polymorpha
Database: MapMan bin assignment (MapMan store resource 538)
Identifier: 6.3.3.2
Parent bin: Nucleotide metabolism > deoxynucleotides > catabolism

Genes assigned to this bin (1):
- mapoly0133s0010
